Carbohydrate-active enzymes of one genome, by CAZy family (locus or protein name [GenBank protein]).
Glycoside Hydrolases (GH) in 22 proteins; GlycosylTransferases (GT) in 59 proteins; Polysaccharide Lyases (PL) in 5 proteins; Carbohydrate Esterases (CE) in 3 proteins; Carbohydrate-Binding Modules (CBM) in 10 proteins

GH3 (1): I597_2439 (YbbD) [ANH61336.1]
GH5 (2): I597_1863 [ANH60765.1]; I597_0070 (EngD) [ANH59008.1]
GH13 (3): I597_1637 (MalS) [ANH60541.1]; I597_2272 (MalL) [ANH61170.1]; I597_2240 [ANH61138.1]
GH16 (1): I597_1600 (BglA) [ANH60511.1]
GH20 (1): I597_2424 [ANH61321.1]
GH23 (1): I597_2499 (Mltd_2) [ANH61396.1]
GH23+CBM50+CBM50 (1): I597_0633 (Mltd_1) [ANH59562.1]
GH31 (1): I597_2624 (YicI) [ANH61521.1]
GH32 (1): I597_0921 (SacC) [ANH59847.1]
GH36 (1): I597_1182 [ANH60100.1]
GH37 (1): I597_1056 (TreF) [ANH59979.1]
GH63 (1): I597_1871 (YgjK) [ANH60773.1]
GH65 (1): I597_0924 (MalP) [ANH59850.1]
GH73+CBM50 (1): I597_1126 (LytG) [ANH60049.1]
GH92 (1): I597_0154 [ANH59088.1]
GH113 (1): I597_0129 [ANH59064.1]
GH149 (1): I597_1599 [ANH60510.1]
GH171 (1): I597_2363 [ANH61260.1]
GT2 (26): I597_1021 (Arnc_2) [ANH59945.1]; I597_2451 (Wbbl_1) [ANH61348.1]; I597_1514 [ANH60425.1]; I597_1517 (Epsj_2) [ANH60428.1]; I597_2649 (PgaC) [ANH61545.1]; I597_1406 (Epsh_1) [ANH60321.1]; I597_2729 (Wbbl_2) [ANH61620.1]; I597_0120 (Arnc_1) [ANH59055.1]; I597_1566 (Epsj_4) [ANH60477.1]; I597_1518 (Epsj_3) [ANH60429.1]; I597_2743 (Epsh_2) [ANH61634.1]; I597_0652 (TuaG) [ANH59581.1]; I597_1519 [ANH60430.1]; I597_1026 [ANH59950.1]; I597_1204 (Icaa_1) [ANH60122.1]; I597_1531 (fragment) [ANH60442.1]; I597_1523 [ANH60434.1]; I597_1530 [ANH60441.1]; I597_1025 [ANH59949.1]; I597_1515 (Epsj_1) [ANH60426.1]; I597_1567 [ANH60478.1]; I597_0948 [ANH59874.1]; I597_2417 (Arnc_4) [ANH61314.1]; I597_0873 [ANH59800.1]; I597_1866 (Arnc_3) [ANH60768.1]; I597_1516 (PglI) [ANH60427.1]
GT4 (14): I597_1533 [ANH60444.1]; I597_0647 (PimB) [ANH59576.1]; I597_1924 [ANH60825.1]; I597_2438 [ANH61335.1]; I597_0644 (TagE) [ANH59573.1]; I597_2185 [ANH61083.1]; I597_1674 (Msha_1) [ANH60578.1]; I597_0649 [ANH59578.1]; I597_2180 [ANH61078.1]; I597_1534 (EpsF) [ANH60445.1]; I597_1536 (CotsA) [ANH60447.1]; I597_1564 (PglJ) [ANH60475.1]; I597_1529 [ANH60440.1]; I597_1521 (TuaC) [ANH60432.1]
GT5 (2): I597_2627 (Glga_2) [ANH61524.1]; I597_0404 (Glga_1) (fragment) [ANH59336.1]
GT9 (1): I597_0661 (RfaF) [ANH59590.1]
GT9+GT2 (1): I597_2599 [ANH61496.1]
GT19 (1): I597_0088 (LpxB) [ANH59024.1]
GT28 (1): I597_1325 (MurG) [ANH60242.1]
GT30 (1): I597_0261 (WaaA) [ANH59195.1]
GT51 (2): I597_0880 (PbpD) [ANH59807.1]; I597_0543 (MrcA) [ANH59474.1]
GT119 (2): I597_0050 (MrdB) [ANH58993.1]; I597_1324 (FtsW) [ANH60241.1]
GT121 (1): I597_0646 [ANH59575.1]
GT122 (1): I597_2188 (EpsG) [ANH61086.1]
GTnc (5): I597_1862 (Msha_2) [ANH60764.1]; I597_1522 [ANH60433.1]; I597_2186 [ANH61084.1]; I597_2867 (Icaa_2) [ANH61758.1]; I597_1216 [ANH60134.1]
PL6 (1): I597_0905 (CslB) [ANH59831.1]
PL7 (2): I597_0898 [ANH59824.1]; I597_0906 (AlyA) [ANH59832.1]
PL12 (1): I597_0904 (HepC) [ANH59830.1]
PL17 (1): I597_0903 [ANH59829.1]
CE4 (1): I597_1034 (PgdA) [ANH59958.1]
CE11 (1): I597_1981 (LpxC) [ANH60879.1]
CE14 (1): I597_2351 (GalB) [ANH61248.1]
CBM4 (1): I597_0680 [ANH59609.1]
CBM48+GH13 (1): I597_2625 (GlgB) [ANH61522.1]
CBM50 (2): I597_0696 [ANH59625.1]; I597_2022 [ANH60920.1]
CBM50+CBM50+CBM50+CBM50 (1): I597_2403 [ANH61300.1]
CBM102+CBM4 (1): I597_1601 [ANH60512.1]
CBMnc (1): I597_2062 [ANH60960.1]

The entry described above is Dokdonia donghaensis DSW-1.